Organism: Aspergillus neoniger CBS 115656. Proteins placed by automatic annotation (unreviewed entries).

Member: 4-hydroxybenzoate polyprenyltransferase (EC 2.5.1.39). Genes: BO87DRAFT_174546 (A0A318YXL8)
  an all-trans-polyprenyl diphosphate + 4-hydroxybenzoate = a 4-hydroxy-3-(all-trans-polyprenyl)benzoate + diphosphate [RHEA:44504]
Other members. Genes: BO87DRAFT_317159 (A0A318Y8B6), BO87DRAFT_305186 (A0A318YUM6)

Pathway: terpenoid biosynthesis (secondary metabolite biosynthesis) in Aspergillus neoniger CBS 115656.
